Phosphatidylglycerol biosynthesis in Streptococcus downei MFe28

Class: Phospholipid metabolism. Proteins placed by automatic annotation (unreviewed entries).

Sub-pathway: phosphatidylglycerol from CDP-diacylglycerol
Step 1 of 2: CDP-diacylglycerol--glycerol-3-phosphate 1-phosphatidyltransferase (EC 2.7.8.5). Genes: pgsA (NCTC11391_00357, A0A380JD97)
  a CDP-1,2-diacyl-sn-glycerol + sn-glycerol 3-phosphate = a 1,2-diacyl-sn-glycero-3-phospho-(1'-sn-glycero-3'-phosphate) + CMP + H(+) [RHEA:12593]
